MapMan bin: Protein homeostasis > ubiquitin-proteasome system > 26S proteasome > 19S regulatory particle
Species: Zea mays
Database: MapMan bin assignment (MapMan store resource 537)
Identifier: 19.2.5.2
Parent bin: Protein homeostasis > ubiquitin-proteasome system > 26S proteasome
Child terms with annotated genes: Protein homeostasis > ubiquitin-proteasome system > 26S proteasome > 19S regulatory particle > base subcomplex (23); Protein homeostasis > ubiquitin-proteasome system > 26S proteasome > 19S regulatory particle > lid subcomplex (24); Protein homeostasis > ubiquitin-proteasome system > 26S proteasome > 19S regulatory particle > assembly (2)

Protein homeostasis > ubiquitin-proteasome system > 26S proteasome > 19S regulatory particle > base subcomplex (23):
LOC100382157, LOC100274445, LOC100272940, LOC103645964, LOC100273032, LOC100274443, LOC100273945, LOC100279843, LOC100193364, LOC100274064, LOC100283637, LOC100281651, LOC100272769, LOC100382965, LOC100383510, LOC100273594, LOC542160, LOC103642042, Zm00001d022573, LOC100384330, LOC103654920, LOC100282100, LOC100274559

Protein homeostasis > ubiquitin-proteasome system > 26S proteasome > 19S regulatory particle > lid subcomplex (24):
- LOC100192879 (26S proteasome non-ATPase regulatory subunit 8)
- LOC100193485 (26S proteasome non-ATPase regulatory subunit 11-like protein)
- LOC100217166 (26S proteasome non-ATPase regulatory subunit 14)
- LOC100273828 (26S proteasome non-ATPase regulatory subunit 13 homolog A)
- LOC100274928 (uncharacterized LOC100274928)
- LOC100276453 (26S proteasome non-ATPase regulatory subunit 7 homolog A)
- LOC100282303 (26S proteasome non-ATPase regulatory subunit 6)
- LOC100282470 (26S proteasome non-ATPase regulatory subunit 8)
- LOC100282612 (26S proteasome non-ATPase regulatory subunit 6-like protein)
- LOC100282792 (26S proteasome non-ATPase regulatory subunit 3)
- LOC100283005 (uncharacterized LOC100283005)
- LOC100283395 (26S proteasome non-ATPase regulatory subunit 13 homolog A)
- LOC100284700 (uncharacterized LOC100284700)
- LOC100285832 (26S proteasome non-ATPase regulatory subunit 13)
- LOC100382103 (uncharacterized LOC100382103)
- LOC103627906 (26S proteasome non-ATPase regulatory subunit 12 homolog A)
- LOC103637497 (E3 ubiquitin-protein ligase CCNB1IP1 homolog)
- LOC103649975 (26S proteasome non-ATPase regulatory subunit 14 homolog)
- LOC103655818 (26S proteasome non-ATPase regulatory subunit 14 homolog)
- LOC118472287 (26S proteasome non-ATPase regulatory subunit 14 homolog)
- Zm00001d003567
- Zm00001d009068
- Zm00001d013752
- Zm00001d040137

Protein homeostasis > ubiquitin-proteasome system > 26S proteasome > 19S regulatory particle > assembly (2):
LOC100272678, LOC100284046
